A KEGG organism pathway
Organism: Streptomyces citrinus (Prokaryotes > Bacteria > Actinomycetota > Streptomyces)
Genes are placed on KEGG's reference pathway by orthology. The organism may not use every step.
Only part of this genome's gene assignments is listed here.

Reactions
- UDP-N-acetylmuramate => UDP-N-acetylmuramoyl-L-alanine. ATP + UDP-N-acetylmuramate + L-Alanine <=> ADP + Orthophosphate + UDP-N-acetylmuramoyl-L-alanine (R03193, EC 6.3.2.8). Catalysed by UDP-N-acetylmuramate--alanine ligase: murC (V2W30_30850).
- UDP-N-acetylmuramoyl-L-alanine => UDP-N-acetylmuramoyl-L-alanyl-D-glutamate. ATP + UDP-N-acetylmuramoyl-L-alanine + D-Glutamate <=> ADP + Orthophosphate + UDP-N-acetylmuramoyl-L-alanyl-D-glutamate (R02783, EC 6.3.2.9). Catalysed by UDP-N-acetylmuramoylalanine--D-glutamate ligase: murD (V2W30_10735).
- UDP-N-acetylmuramoyl-L-alanyl-gamma-D-glutamyl-L-lysine + D-Alanyl-D-alanine => UDPMurNAc(oyl-L-Ala-D-gamma-Glu-L-Lys-D-Ala-D-Ala). ATP + UDP-N-acetylmuramoyl-L-alanyl-gamma-D-glutamyl-L-lysine + D-Alanyl-D-alanine <=> ADP + Orthophosphate + UDPMurNAc(oyl-L-Ala-D-gamma-Glu-L-Lys-D-Ala-D-Ala) (R04573, EC 6.3.2.10). Catalysed by UDP-N-acetylmuramoyl-tripeptide--D-alanyl-D-alanine ligase: murF (V2W30_10745).
- UDPMurNAc(oyl-L-Ala-D-gamma-Glu-L-Lys-D-Ala-D-Ala) + di-trans,poly-cis-Undecaprenyl phosphate => MurAc(oyl-L-Ala-D-gamma-Glu-L-Lys-D-Ala-D-Ala)-diphospho-undecaprenol. UDPMurNAc(oyl-L-Ala-D-gamma-Glu-L-Lys-D-Ala-D-Ala) + di-trans,poly-cis-Undecaprenyl phosphate <=> UMP + MurAc(oyl-L-Ala-D-gamma-Glu-L-Lys-D-Ala-D-Ala)-diphospho-undecaprenol (R05629, EC 2.7.8.13). Catalysed by phospho-N-acetylmuramoyl-pentapeptide-transferase: mraY (V2W30_10740).
- Undecaprenyl-diphospho-N-acetylmuramoyl-(N-acetylglucosamine)-L-alanyl-gamma-D-glutamyl-L-lysyl-D-alanyl-D-alanine => Undecaprenyl-diphospho-N-acetylmuramoyl-(N-acetylglucosamine)-L-alanyl-D-isoglutaminyl-L-lysyl-D-alanyl-D-alanine. ATP + Undecaprenyl-diphospho-N-acetylmuramoyl-(N-acetylglucosamine)-L-alanyl-gamma-D-glutamyl-L-lysyl-D-alanyl-D-alanine + Ammonia <=> ADP + Orthophosphate + Undecaprenyl-diphospho-N-acetylmuramoyl-(N-acetylglucosamine)-L-alanyl-D-isoglutaminyl-L-lysyl-D-alanyl-D-alanine (R05030, EC 6.3.5.13). Catalysed by lipid II isoglutaminyl synthase (glutamine-hydrolysing): V2W30_05145.
- UDP-N-acetylmuramoyl-L-alanyl-D-glutamate => UDP-N-acetylmuramoyl-L-alanyl-gamma-D-glutamyl-meso-2,6-diaminopimelate. ATP + UDP-N-acetylmuramoyl-L-alanyl-D-glutamate + meso-2,6-Diaminoheptanedioate <=> ADP + Orthophosphate + UDP-N-acetylmuramoyl-L-alanyl-gamma-D-glutamyl-meso-2,6-diaminopimelate (R02788, EC 6.3.2.13). Catalysed by UDP-N-acetylmuramoyl-L-alanyl-D-glutamate--2,6-diaminopimelate ligase: V2W30_10750.
- UDP-N-acetylmuramoyl-L-alanyl-gamma-D-glutamyl-meso-2,6-diaminopimelate + D-Alanyl-D-alanine => UDP-N-acetylmuramoyl-L-alanyl-D-glutamyl-6-carboxy-L-lysyl-D-alanyl-D-alanine. ATP + UDP-N-acetylmuramoyl-L-alanyl-gamma-D-glutamyl-meso-2,6-diaminopimelate + D-Alanyl-D-alanine <=> ADP + Orthophosphate + UDP-N-acetylmuramoyl-L-alanyl-D-glutamyl-6-carboxy-L-lysyl-D-alanyl-D-alanine (R04617, EC 6.3.2.10). Catalysed by UDP-N-acetylmuramoyl-tripeptide--D-alanyl-D-alanine ligase: murF.
- UDP-N-acetylmuramoyl-L-alanyl-D-glutamyl-6-carboxy-L-lysyl-D-alanyl-D-alanine + di-trans,poly-cis-Undecaprenyl phosphate => Undecaprenyl-diphospho-N-acetylmuramoyl-L-alanyl-D-glutamyl-meso-2,6-diaminopimeloyl-D-alanyl-D-alanine. UDP-N-acetylmuramoyl-L-alanyl-D-glutamyl-6-carboxy-L-lysyl-D-alanyl-D-alanine + di-trans,poly-cis-Undecaprenyl phosphate <=> UMP + Undecaprenyl-diphospho-N-acetylmuramoyl-L-alanyl-D-glutamyl-meso-2,6-diaminopimeloyl-D-alanyl-D-alanine (R05630, EC 2.7.8.13). Catalysed by phospho-N-acetylmuramoyl-pentapeptide-transferase: mraY.
- di-trans,poly-cis-Undecaprenyl diphosphate => di-trans,poly-cis-Undecaprenyl phosphate. di-trans,poly-cis-Undecaprenyl diphosphate + H2O <=> di-trans,poly-cis-Undecaprenyl phosphate + Orthophosphate (R05627, EC 3.6.1.27). Catalysed by undecaprenyl-diphosphatase: V2W30_05755.

Other genes on the map
- mrdA (V2W30_13555): penicillin-binding protein 2 [K05515; EC 3.4.16.4]
- rodA (V2W30_13550): peptidoglycan glycosyltransferase [K05837; EC 2.4.99.28]

The pathway described above: Peptidoglycan biosynthesis - Streptomyces citrinus
KEGG pathway scit00550
Class: Metabolism > Glycan biosynthesis and metabolism
